Lysine metabolism in Streptomyces davawensis JCM 4913
Subsystem of EMBL GEMs Streptomyces davawensis JCM 4913, a genome-scale metabolic model of Streptomyces davawensis JCM 4913. It holds 6 reactions and 6 genes.
The model file names no subsystems; reactions are grouped by the subsystem or pathway that their identifiers have in BiGG, VMH, KEGG or MetaCyc, so a group may be only a fragment of its pathway.

reaction | equation | compartment | EC | gene rule | PMID
LYSMO: Lysine oxygenase | L-Lysine + O2 → CO2 + H+ + H2O + 5-Aminopentanamide | cytosol | 1.13.12.2 | WP_015661842.1 | -
APENTAMAH | H2O + 5-Aminopentanamide → 5-Aminopentanoate + Ammonia | cytosol | 3.5.1.30 | WP_015661841.1 | -
APTNAT: 5-aminopentanoate:2-oxoglutarate aminotransferase | 2-Oxoglutarate + 5-Aminopentanoate ⇌ L-Glutamate + 5-Oxopentanoate | cytosol | 2.6.1.48 | WP_041819590.1 | -
OXPTNDH: Glutarate-semialdehyde:NAD+ oxidoreductase | H2O + NAD+ + 5-Oxopentanoate → 2 H+ + NADH + Glutarate | cytosol | 1.2.1.20 | WP_015655648.1 or WP_015657519.1 | -
GLCOAS: Glutaryl-CoA synthetase | ATP + CoA + Glutarate → ADP + Phosphate + Glutaryl-CoA | cytosol | 6.2.1.6 | - | -
GLUTCOADHc: Glutaryl-CoA dehydrogenase (citosol) | FAD + H+ + Glutaryl-CoA → Crotonoyl-CoA + CO2 + FADH2 | cytosol | 1.3.99.7 | WP_015661519.1 | -